Setdb2
Organism: Rattus norvegicus (translated from human by orthology)
Identifier: M0R6H5

Regulation collected from pathway and interaction resources:
Signalling regulators without a cited paper, each activates Setdb2: Cd40 [Wang]
A0A0G2JSI8 regulates transcription of Setdb2 [HTRIdb; PMID 20610535]
Binding partners, no direction known: Arl14ep [HINT, HuRI, IntAct; PMID 33961781, 25416956, 31515488, 32296183]